Inorganic Ion Transport and Metabolism in Mycoplasma orale ATCC 23714
Subsystem of EMBL GEMs Mycoplasma orale ATCC 23714, a genome-scale metabolic model of Mycoplasma orale ATCC 23714. It holds 8 reactions and 2 genes.
The model file names no subsystems; reactions are grouped by the subsystem or pathway that their identifiers have in BiGG, VMH, KEGG or MetaCyc, so a group may be only a fragment of its pathway.

1. Hydrogen sulfide oxidation
   Hydrogen sulfide + 2 O2 => 2 H+ + Sulfate  (cytosol)

2. Magnesium (Mg+2) ABC transporter (ubtake, periplasm), EC 3.6.3.2
   ATP [cytosol] + H2O [cytosol] + Magnesium [periplasm] => ADP [cytosol] + H+ [cytosol] + Magnesium [cytosol] + Phosphate [cytosol]
   Genes: WP_022935708.1 or WP_022936120.1

3. Ammonia reversible transport (periplasm)
   Ammonium [periplasm] <=> Ammonium [cytosol]
   Genes: none (spontaneous)

4. Salmochelin S4 Fe III transport via ABC system periplasm
   ATP [cytosol] + H2O [cytosol] + Salmochelin-S4-Fe-III [periplasm] => ADP [cytosol] + H+ [cytosol] + Phosphate [cytosol] + Salmochelin-S4-Fe-III [cytosol]

5. Salmochelin S4 Fe III reduction Fe III unloading
   FADH2 + 2 Salmochelin-S4-Fe-III => FAD + 2 Fe2+ + 2 H+ + 2 Salmochelin-S4  (cytosol)

6. Salmochelin S4 transport secretion periplasm
   H+ [periplasm] + Salmochelin-S4 [periplasm] => H+ [cytosol] + Salmochelin-S4 [extracellular space]

7. Nickle (Ni+2) ABC transporter (periplasm), EC 3.6.3.24
   ATP [cytosol] + H2O [cytosol] + Nickel [cytosol] => ADP [cytosol] + H+ [cytosol] + Phosphate [cytosol] + Nickel [periplasm]

8. Nickel transport via ABC system (uptake, periplasm), EC 3.6.3.24
   ATP [cytosol] + H2O [cytosol] + Nickel [periplasm] => ADP [cytosol] + H+ [cytosol] + Nickel [cytosol] + Phosphate [cytosol]
   Genes: WP_022935708.1